Organism: Schizosaccharomyces pombe

Inferred computationally, by protein orthology, from the curated human pathway; names of forms and residue numbers follow that pathway's proteins.

Steps:

Step 1: MTREX (MTR4, SKIV2L2) in PAXT:RBM26:RBM27:ZC3H3:YTHDC1:YTHDC2:CBCA:polyadenylated m7GpppN-RNA:PABPN1 binds the RNA exosome
Inputs: PAXT:PAPOLG:RBM26:RBM27:ZC3H3:YTHDC1:YTHDC2:CBCA:polyadenylated m7GpppN-RNA:PABPN1 + RNA exosome
Outputs: PAXT:PAPOLG:RBM26:RBM27:ZC3H3:YTHDC1:YTHDC2:CBCA:polyadenylated m7GpppN-RNA:PAPBN1:RNA exosome
Location: nucleoplasm
Where:
  PAXT:PAPOLG:RBM26:RBM27:ZC3H3:YTHDC1:YTHDC2:CBCA:polyadenylated m7GpppN-RNA:PABPN1 = complex of CBCA:polyadenylated m7GpppN-RNA:PABPN1, RBM27 (SPBC902.04), PAXT connection, PAPOLG (pla1), Ghost homologue of YTHDC1, Ghost homologue of YTHDC2, ZC3H3 (SPBC337.12), RBM26 (SPBC902.04)
  CBCA:polyadenylated m7GpppN-RNA:PABPN1 = complex of pab2, CBCA complex, Ghost homologue of 3'-polyadenylated m7GpppN-RNA
  CBCA complex = complex of pir2, NCBP2 (cbc2), cbc1
  PAXT connection = complex of Ghost homologue of ZFC3H1, SKIV2L2 (mtr4)
  RNA exosome = complex of Exosome core complex, EXOSC10:C1D:MPHOSPH6, DIS3
  Exosome core complex = complex of rrp45, rrp4, ski6, csl4, rrp46, rrp43(2-276), mtr3, rrp42, rrp40
  EXOSC10:C1D:MPHOSPH6 = complex of EXOSC10 (rrp6), mpp6, C1D (SPCC1739.07)
  PAXT:PAPOLG:RBM26:RBM27:ZC3H3:YTHDC1:YTHDC2:CBCA:polyadenylated m7GpppN-RNA:PAPBN1:RNA exosome = complex of PAXT:PAPOLG:RBM26:RBM27:ZC3H3:YTHDC1:YTHDC2:CBCA:polyadenylated m7GpppN-RNA:PABPN1, RNA exosome
PMID: 17412707, 27871484, 32075771, 39461342, 31950173

Genes (21): SPBC337.12, SPBC902.04, SPCC1739.07, cbc1, cbc2, csl4, dis3, mpp6, mtr3, mtr4, pab2, pir2, pla1, rrp4, rrp40, rrp42, rrp43, rrp45, rrp46, rrp6, ski6

Pathway: Nuclear RNA decay
Reactome R-SPO-9930044; GO: RNA catabolic process (GO:0006401)

Parent pathway: Metabolism of RNA

PMID: 21855801, 23517755, 34948199, 39366352, 28283058, 7608167, 19056938, 23863139, 21765801, 38637632, 24270879, 27434818, 32075771, 23523372, 31777937